Glycogen biosynthesis in Cohnella fermenti

Class: Glycan biosynthesis. Proteins placed by automatic annotation (unreviewed entries).

Member: glucose-1-phosphate adenylyltransferase (EC 2.7.7.27). Genes: glgC (E6C55_22710, A0A4S4BR41)
  alpha-D-glucose 1-phosphate + ATP + H(+) = ADP-alpha-D-glucose + diphosphate [RHEA:12120]
Member: starch synthase (EC 2.4.1.21). Genes: glgA (E6C55_22700, A0A4S4BK60)
  [(1->4)-alpha-D-glucosyl](n) + ADP-alpha-D-glucose = [(1->4)-alpha-D-glucosyl](n+1) + ADP + H(+) [RHEA:18189]
Other members. Genes: glgB (E6C55_22715, A0A4V3WE70)
